Hyaluronan biosynthesis in Hemiprocne comata

Class: Glycan biosynthesis. Proteins placed by automatic annotation (unreviewed entries).

Member: hyaluronan synthase (EC 2.4.1.212). Genes: Has2 (HEMCOM_R08287, A0A7K9DQH8)
  [hyaluronan](n) + UDP-N-acetyl-alpha-D-glucosamine = N-acetyl-beta-D-glucosaminyl-(1->4)-[hyaluronan](n) + UDP + H(+) [RHEA:20465]
  N-acetyl-beta-D-glucosaminyl-(1->4)-[hyaluronan](n) + UDP-alpha-D-glucuronate = [hyaluronan](n+1) + UDP + H(+) [RHEA:12528]
